A KEGG organism pathway
Organism: Eubacterium callanderi (Prokaryotes > Bacteria > Clostridia > Eubacterium)
Genes are placed on KEGG's reference pathway by orthology. The organism may not use every step.

## Interactions and regulation (reference wiring, genes placed by orthology)
- Key: -> activation, -| inhibition, => induced expression, =| repressed expression, --- binding, -+- dissociation, ..> indirect effect, -/- lost interaction, ... state change.
- ELI_0797 [ptsI] -> ELI_0169 [ptsH] group (ELI_0169 [ptsH], ELI_0798 [ptsH], ELI_1090 [ptsH], ELI_1532 [ptsH], ELI_2461 [ptsH]) (phosphorylation)
- ELI_0169 [ptsH] group -> ELI_0427 [mtlA]; the complex of ELI_0167 [srlE]/ELI_2464 [srlE] + ELI_0168 [srlB]/ELI_2463 [srlB] + ELI_0166 [srlA]/ELI_2465 [srlA]; the complex of ELI_0013 [gatB]/ELI_1879 [gatB] + ELI_1880 [gatC] + ELI_0011 [gatA]/ELI_1877 [gatA]; ELI_3252 [ptsG] (phosphorylation)
- ELI_3252 [ptsG] is linked to D-Glucose 6-phosphate (relation type not given)
- The complex of ELI_0013 [gatB]/ELI_1879 [gatB] + ELI_1880 [gatC] + ELI_0011 [gatA]/ELI_1877 [gatA] is linked to Galactitol 1-phosphate (relation type not given)
- The complex of ELI_0167 [srlE]/ELI_2464 [srlE] + ELI_0168 [srlB]/ELI_2463 [srlB] + ELI_0166 [srlA]/ELI_2465 [srlA] is linked to Sorbitol 6-phosphate (relation type not given)
- ELI_0427 [mtlA] is linked to D-Mannitol 1-phosphate (relation type not given)
- ELI_0169 [ptsH] group -> ELI_1089 [fruA] (phosphorylation)
- ELI_1088 [fruK] is linked to beta-D-Fructose 1,6-bisphosphate (relation type not given)
- D-Glucose/D-Glucoside is linked to ELI_3252 [ptsG] (relation type not given)
- D-Sorbitol is linked to the complex of ELI_0167 [srlE]/ELI_2464 [srlE] + ELI_0168 [srlB]/ELI_2463 [srlB] + ELI_0166 [srlA]/ELI_2465 [srlA] (relation type not given)
- Galactitol is linked to the complex of ELI_0013 [gatB]/ELI_1879 [gatB] + ELI_1880 [gatC] + ELI_0011 [gatA]/ELI_1877 [gatA] (relation type not given)
- Mannitol is linked to ELI_0427 [mtlA] (relation type not given)

## Genes
- ELI_0797: phosphoenolpyruvate-protein phosphotransferase [K08483; EC 2.7.3.9]
- ELI_0169: hypothetical protein [K02784]
- ELI_0798: hypothetical protein [K02784]
- ELI_1090: hypothetical protein [K02784]
- ELI_1532: Phosphotransferase system [K02784]
- ELI_2461: hypothetical protein [K02784]
- ELI_3252: hypothetical protein [K20118; EC 2.7.1.199]
- ELI_1178: PTS system protein [K02750; EC 2.7.1.208, 2.7.1.-]
- ELI_0427: PTS system protein [K02800; EC 2.7.1.197]
- ELI_0168: hypothetical protein [K02781; EC 2.7.1.198]
- ELI_2463: hypothetical protein [K02781; EC 2.7.1.198]
- ELI_0167: hypothetical protein [K02782; EC 2.7.1.198]
- ELI_2464: hypothetical protein [K02782; EC 2.7.1.198]
- ELI_0166: hypothetical protein [K02783]
- ELI_2465: hypothetical protein [K02783]
- ELI_0011: PTS system protein [K02773; EC 2.7.1.200]
- ELI_1877: putative PTS IIA-like nitrogen-regulatory protein PtsN [K02773; EC 2.7.1.200]
- ELI_0013: hypothetical protein [K02774; EC 2.7.1.200]
- ELI_1879: PTS system protein [K02774; EC 2.7.1.200]
- ELI_1880: PTS system protein [K02775]
- ELI_1089: PTS system protein [K02770; EC 2.7.1.202]
- ELI_1088: hypothetical protein [K00882; EC 2.7.1.56]

Name of this pathway: Phosphotransferase system (PTS) - Eubacterium callanderi
KEGG pathway elm02060
Class: Environmental Information Processing > Membrane transport
